# Bacterial secretion system - Chryseobacterium wangxinyae
KEGG pathway cwg03070
Organism: Chryseobacterium wangxinyae (Prokaryotes > Bacteria > Bacteroidota > Chryseobacterium)
Projected from a reference pathway through KEGG orthologs, so not all of it need apply to this organism.
Only part of this genome's gene assignments is listed here.
Class: Environmental Information Processing > Membrane transport

Genes
secG (PGH12_16775): preprotein translocase subunit SecG [K03075]
